A KEGG organism pathway
Organism: Sphaerochaeta associata (Prokaryotes > Bacteria > Spirochaetota > Sphaerochaeta)
Projected from a reference pathway through KEGG orthologs, so not all of it need apply to this organism.

## Reactions
di-trans,poly-cis-Undecaprenyl diphosphate => di-trans,poly-cis-Undecaprenyl phosphate. di-trans,poly-cis-Undecaprenyl diphosphate + H2O <=> di-trans,poly-cis-Undecaprenyl phosphate + Orthophosphate (R05627, EC 3.6.1.27). Catalysed by undecaprenyl-diphosphatase: MUG09_09935.
UDP-2-acetamido-4-dehydro-2,6-dideoxyglucose => UDP-AATGal. UDP-2-acetamido-4-dehydro-2,6-dideoxyglucose + L-Glutamate <=> UDP-AATGal + 2-Oxoglutarate (R12906, EC 2.6.1.-). Catalysed by UDP-4-amino-4,6-dideoxy-N-acetyl-beta-L-altrosamine / UDP-2-acetamido-4-dehydro-2,6-dideoxyglucose transaminase: MUG09_01400.
UDP-D-glucose + 1,2-Diacyl-sn-glycerol => alpha-Glc-DAG. UDP-D-glucose + 1,2-Diacyl-sn-glycerol <=> UDP + alpha-Glc-DAG (R12902, EC 2.4.1.337). Catalysed by 1,2-diacylglycerol 3-alpha-glucosyltransferase: MUG09_05245.

Name of this pathway: Teichoic acid biosynthesis - Sphaerochaeta associata
KEGG pathway sass00552
Class: Metabolism > Glycan biosynthesis and metabolism
